O-Antigen nucleotide sugar biosynthesis - Isoptericola variabilis
KEGG pathway iva00541
Organism: Isoptericola variabilis (Prokaryotes > Bacteria > Actinomycetota > Isoptericola)
Genes are placed on KEGG's reference pathway by orthology. The organism may not use every step.
Class: Metabolism > Glycan biosynthesis and metabolism

## dTDP-L-Rha biosynthesis, Glc-1P => dTDP-L-Rha (module M00793, complete in this genome)
(1) D-Glucose 1-phosphate => dTDP-glucose. dTTP + D-Glucose 1-phosphate <=> Diphosphate + dTDP-glucose (R02328, EC 2.7.7.24). Catalysed by glucose-1-phosphate thymidylyltransferase: Isova_2396.
(2) dTDP-glucose => dTDP-4-oxo-6-deoxy-D-glucose. dTDP-glucose <=> dTDP-4-oxo-6-deoxy-D-glucose + H2O (R06513, EC 4.2.1.46). Catalysed by dTDP-glucose 4,6-dehydratase: Isova_2414.
(3) dTDP-4-oxo-6-deoxy-D-glucose <=> dTDP-4-dehydro-beta-L-rhamnose (R06514, EC 5.1.3.13). Catalysed by dTDP-4-dehydrorhamnose 3,5-epimerase: Isova_2398.
(4) dTDP-4-dehydro-beta-L-rhamnose => dTDP-L-rhamnose. dTDP-L-rhamnose + NADP+ <=> dTDP-4-dehydro-beta-L-rhamnose + NADPH + H+ (R02777, EC 1.1.1.133). Catalysed by dTDP-4-dehydrorhamnose reductase: Isova_2397.

## Further reactions
  UDP-glucose => UDP-glucuronate. UDP-glucose + H2O + 2 NAD+ <=> UDP-glucuronate + 2 NADH + 2 H+ (R00286, EC 1.1.1.22). Catalysed by UDPglucose 6-dehydrogenase: Isova_2394.
  UDP-N-acetyl-2-amino-2-deoxy-D-glucuronate => UDP-2-acetamido-2-deoxy-alpha-D-ribo-hex-3-uluronate. UDP-N-acetyl-2-amino-2-deoxy-D-glucuronate + NAD+ <=> UDP-2-acetamido-2-deoxy-alpha-D-ribo-hex-3-uluronate + NADH + H+ (R10140, EC 1.1.1.335). Catalysed by UDP-N-acetyl-2-amino-2-deoxyglucuronate dehydrogenase: Isova_2543.
  UDP-N-acetyl-alpha-D-glucosamine <=> UDP-N-acetyl-D-mannosamine (R00420, EC 5.1.3.14). Catalysed by UDP-N-acetylglucosamine 2-epimerase (non-hydrolysing): Isova_0220.
  D-Mannose 1-phosphate <=> GDP-mannose. GTP + D-Mannose 1-phosphate <=> Diphosphate + GDP-mannose (R00885, EC 2.7.7.13). Catalysed by mannose-1-phosphate guanylyltransferase: Isova_0962.
  D-Glucose 1-phosphate <=> UDP-glucose. UTP + D-Glucose 1-phosphate <=> Diphosphate + UDP-glucose (R00289, EC 2.7.7.9). Catalysed by UTP--glucose-1-phosphate uridylyltransferase: Isova_1531.
  N-Acetyl-alpha-D-glucosamine 1-phosphate => UDP-N-acetyl-alpha-D-glucosamine. UTP + N-Acetyl-alpha-D-glucosamine 1-phosphate <=> Diphosphate + UDP-N-acetyl-alpha-D-glucosamine (R00416, EC 2.7.7.23). Catalysed by bifunctional UDP-N-acetylglucosamine pyrophosphorylase / glucosamine-1-phosphate N-acetyltransferase: Isova_2505.

## Modules complete in this genome
  dTDP-L-Rha biosynthesis, Glc-1P => dTDP-L-Rha (M00793)
